Reactions with no subsystem in Pseudactinobacillus ducreyi
Subsystem of 730.26 (emmamglass/ProbioticsAndWomensHealth), a genome-scale metabolic model of Pseudactinobacillus ducreyi. It holds 79 reactions and 65 genes.
Identifiers like kst:KSMBR1_2007 are KEGG genes, often of other species, which seem to stand in for this genome's matching genes.

1. 3'(2'),5'-BISPHOSPHATE-NUCLEOTIDASE-RXN (rxn32810_c), EC 3.1.3.7
   Adenosine 3-5-bisphosphate + H2O => AMP + Phosphate  (cytosol)
   Genes: kst:KSMBR1_2007 or hdu:HD_1414 or dat:HRM2_10850 or hdu:HD_0840

2. ATP:adenylylsulfate 3'-phosphotransferase (rxn03372_c), EC 2.7.1.25
   Adenylylselenate + ATP <=> 3'-Phosphoadenylylselenate + ADP + H+  (cytosol)
   Genes: hhl:Halha_2370 or nio:NITINOP_1277 or sno:Snov_3279 or cad:Curi_c25190 or rpe:RPE_1761 or tmo:TMO_0687

3. N-Acetylmuramoyl-Ala amidohydrolase (rxn02875_c), EC 3.5.1.28
   N-Acetylmuramoyl-Ala + H2O <=> N-Acetyl-D-muramoate + L-Alanine  (cytosol)
   Genes: spdr:G6053_23675 or pbk:Back11_36100 or bto:WQG_17230 or cth:Cthe_0605 or hdu:HD_0450

4. Protein biosynthesis (protein_rxn)
   0.05 L-Histidine + 0.5 L-Leucine + 0.5 L-Valine + 0.5 L-Alanine + 0.25 L-Arginine + 0.5 L-Asparagine + 0.5 L-Aspartate + 0.05 L-Cysteine + 0.25 L-Glutamine + 0.5 L-Glutamate + 0.5 Glycine + 0.5 L-Isoleucine + 0.5 L-Lysine + 0.25 L-Methionine + 0.5 L-Phenylalanine + 0.25 L-Proline + 0.5 L-Serine + 0.5 L-Threonine + 0.05 L-Tryptophan + 0.25 L-Tyrosine + H2O + 20 ATP => Protein biosynthesis + 20 ADP + 20 Phosphate  (cytosol)

5. Biomass Reaction (biomass_GmNeg)
   0.4 Protein biosynthesis + 0.15 RNA transcription + 0.05 DNA replication + 0.05 Lipid + 0.2 Cofactor Pool + 20 H2O + 20 ATP => Biomass + 20 ADP + 20 Phosphate  (cytosol)

6. Glucose 6-Phosphate Dehydrogenase (G6P-A) (rxn35355_c), EC 1.1.1.49
   6-O-phosphonato-alpha-D-glucopyranose + NADP <=> NADPH + H+ + 6-phospho-D-glucono-1-5-lactone  (cytosol)
   Genes: hdu:HD_0838

7. O3-Acetyl-L-serine acetate-lyase (adding hydrogen sulfide) (rxn33241_c), EC 2.5.1.47, 2.5.1.49
   H2S2O3 + O-Acetyl-L-serine + trdrd <=> Acetate + Sulfite + L-Cysteine + trdox + H+  (cytosol)
   Genes: hdu:HD_0896 or pfla:Pflav_073950 or emv:HQR01_13665

8. Citrate Oxaloacetate-Lyase (Forming Acetate From The Pro-S Carboxymethyl Group Of Citrate) (rxn00265_c), EC 4.1.3.6
   Citrate <=> Acetate + Oxaloacetate  (cytosol)
   Genes: hdu:HD_1243 or hdu:HD_1242 or hdu:HD_1241

9. Acetate:citrate-(pro-3S)-lyase(thiol-form) ligase (AMP-forming) (rxn06694_c), EC 6.2.1.22
   Citrate (pro-3S)-lyase (thiol form) + ATP + Acetate <=> Citrate (pro-3S)-lyase (acetyl form) + PPi + AMP + H+  (cytosol)
   Genes: hdu:HD_1240

10. Hydrogen Sulfide Nadp Oxidoreductase (rxn31408_c)
   3 H2O + NADP + H2S <=> NADPH + 5 H+ + Sulfite  (cytosol)
   Genes: nia:A8C56_19030 or rpc:RPC_0660

11. Pled (rxn26310_c), EC 2.7.7.65
   2 GTP <=> cdiGMP + 2 PPi + 2 H+  (cytosol)
   Genes: mhor:MSHOH_2111 or swo:Swol_0600 or afc:AFAEC_1058

12. Dihydrolipoamide Dehydrogenase (rxn38078_c), EC 1.8.1.4
   NAD + Dihydrolipoamide <=> Lipoamide + NADH + H+  (cytosol)
   Genes: hdu:HD_1623

13. PYRUVATEDECARB-RXN (rxn38276_c), EC 1.2.4.1
   Pyruvate + H+ + Lipoamide => CO2 + S-Acetyldihydrolipoamide  (cytosol)
   Genes: hdu:HD_1625

14. 3-Methyl-2-Oxobutanoate:Lipoamide Oxidoreductase(Decarboxylating And Acceptor-2-Methylpropanoylating) (rxn30541_c), EC 1.2.4.4
   3-Methyl-2-oxobutanoate + H+ + Lipoamide => S-(2-Methylpropionyl)-dihydrolipoamide + CO2  (cytosol)
   Genes: sta:STHERM_c19760

15. 2-oxoisovalerate dehydrogenase, putative / 3-methyl-2-oxobutanoate dehydrogenase, putative / branched-chain alpha-keto acid dehydrogenase E1 alpha subunit, putative (rxn31250_c), EC 1.2.4.4
   2-Oxo-3-methylvalerate + H+ + Lipoamide <=> S-(2-Methylbutanoyl)-dihydrolipoamide + CO2  (cytosol)
   Genes: sta:STHERM_c19760

16. Monocarboxylic acid amide amidohydrolase (rxn06522_c), EC 3.5.1.4
   Monocarboxylic acid amide + H2O <=> Carboxylic acid + NH3  (cytosol)
   Genes: lagg:B0E33_10030 or vei:Veis_0353

17. [enzyme]-S-sulfanylcysteine:tRNA-uridine sulfurtransferase(ATP-hydrolysing) (rxn14132_c), EC 2.8.1.4
   tRNA uridine + C15812 + ATP <=> tRNA containing s2U + C15811 + PPi + AMP  (cytosol)
   Genes: rxy:Rxyl_1354 or hdu:HD_0389 or fph:Fphi_1863

18. tRNA containing 5-carboxymethylaminomethyl-2-thiouridine:oxygenoxidoreductase (rxn13976_c), EC 1.5.3.-
   tRNA containing cnm5s2U + H2O + O2 <=> H2O2 + Glyoxalate + tRNA containing 5-aminomethyl-2-thiouridine  (cytosol)
   Genes: hdu:HD_1141

19. S-adenosyl-L-methionine:tRNA 5-methylaminomethyl-2-thiouridinemethyltransferase (rxn14216_c), EC 2.1.1.61
   tRNA containing 5-aminomethyl-2-thiouridine + S-Adenosyl-L-methionine <=> tRNA containing 5-methylaminomethyl-2-thiouridylate + S-Adenosyl-homocysteine + H+  (cytosol)
   Genes: hdu:HD_1141

20. tRNA-guanine:queuine tRNA-ribosyltransferase (rxn06485_c), EC 2.4.2.29
   Base Q + tRNA guanine <=> tRNA queuine + Guanine  (cytosol)
   Genes: psf:PSE_3210 or hdu:HD_1368

21. GDP-mannose:D-Glc-beta-(1->4)-Glc-alpha-1-diphospho-ditrans,octacis-undecaprenol 3-alpha-mannosyltransferase (rxn16581_c), EC 2.4.1.252
   D-Glc-beta-(1->4)-Glc-alpha-1-diphospho-ditrans,octacis-undecaprenol + GDP-mannose <=> GDP + D-Man-alpha-(1->3)-D-Glc-beta-(1->4)-D-Glc-alpha-1-diphospho-ditrans,octacis-undecaprenol  (cytosol)
   Genes: mmb:Mmol_1788

22. CTP:tRNA cytidylyltransferase (rxn16221_c), EC 2.7.7.72
   tRNA with a 3' cytidine + CTP <=> tRNA with a 3' CC + PPi + H+  (cytosol)
   Genes: hdu:HD_1091 or bbat:Bdt_1797

23. ATP:tRNA adenylyltransferase (rxn16223_c), EC 2.7.7.72
   tRNA with a 3' CC + ATP <=> tRNA with a 3' CCA end + PPi + H+  (cytosol)
   Genes: hdu:HD_1091 or bbat:Bdt_1797

24. R05617_c (rxn31476_c)
   37 1-4-Dihydroxy-2-naphthoate + 14 Farnesylfarnesylgeraniol <=> 47 2dmmq7 + 27 CO2 + 14 PPi + 135 H+  (cytosol)
   Genes: hdu:HD_0683

25. glutathione-disulfide reductase (rxn34789_c), EC 1.8.1.7
   NADH + H+ + Oxidized glutathione <=> NAD + 2 GSH  (cytosol)
   Genes: hdu:HD_0354

26. 4-(phosphonooxy)threonine:NAD oxidoreductase (rxn11663_c), EC 1.1.1.262
   NAD + 4-(Phosphonooxy)-threonine => NADH + CO2 + 3-Amino-2-oxopropyl phosphate  (cytosol)
   Genes: rhj:HZY79_12550

27. 1.3.1.10-RXN (rxn37889_c), EC 1.3.1.104, 1.3.1.39
   Acyl-[acyl-carrier protein] + NADP <=> trans-2,3-Dehydroacyl-[acyl-carrier protein] + NADPH + H+  (cytosol)
   Genes: hdu:HD_1266

28. Malate Oxidase (rxn20161_c), EC 1.1.3.3
   O2 + L-Malate => H2O2 + Oxaloacetate  (cytosol)
   Genes: hdu:HD_0165

29. Methanol Hydrogen Peroxide Oxidoreductase (rxn31397_c), EC 1.11.1.21, 1.11.1.6, 1.11.1.7
   Methanol + H2O2 => Formaldehyde + 2 H2O  (cytosol)
   Genes: rsa:RSal33209_0845

30. UDP-N-acetyl-D-glucosamine:protein-O-beta-N-acetyl-D-glucosaminyl transferase (rxn16520_c), EC 2.4.1.255
   [Protein]-L-serine + UDP-N-acetylglucosamine <=> [Protein]-3-O-(N-acetyl-D-glucosaminyl)-L-serine + UDP  (cytosol)
   Genes: pmf:P9303_02811 or bgm:CAL15_08045

31. dTDPglucose 4-epimerase (rxn32605_c), EC 5.1.3.2
   dTDPglucose <=> dTDP-galactose  (cytosol)
   Genes: hdu:HD_0829 or gur:Gura_1685 or mum:FCL38_00945

32. ATP:N-acetyl-D-glucosamine 1-phosphotransferase (rxn15882_c), EC 2.7.1.162
   ATP + N-Acetyl-beta-D-glucosamine <=> 2-acetamido-2-deoxy-1-O-phosphonato-alpha-D-glucopyranose + ADP + H+  (cytosol)
   Genes: bbk:BARBAKC583_1355 or mbas:ALGA_0544

33. Fadh2:Nad+ Oxidoreductase (rxn08458_c), EC 1.5.1.37
   NADH + FAD + H+ <=> NAD + FADH2  (cytosol)
   Genes: hdu:HD_0987

34. Reduced-Riboflavin:Nad+ Oxidoreductase (rxn08521_c), EC 1.5.1.30, 1.5.1.41
   NADH + 2 H+ + Riboflavin <=> Reduced riboflavin + NAD  (cytosol)
   Genes: hdu:HD_0987

35. Atp:L-Selenomethione S-Adenosyltransferase (rxn03264_c), EC 2.5.1.6
   H2O + ATP + Selenomethionine <=> Se-Adenosylselenomethionine + Phosphate + PPi + H+  (cytosol)
   Genes: hdu:HD_0569

36. Purine-Nucleoside:Phosphate Ribosyltransferase (rxn01684_c), EC 2.4.2.1
   Purine + Ribose 1-phosphate => Nebularine + Phosphate  (cytosol)
   Genes: hdu:HD_0889

37. Udp-N-Acetyl-D-Galactosamine:D-Glucuronyl-N-Acetyl-1,3-Beta-D-Galactosaminylproteoglycan Beta-1,4-N-Acetylgalactosaminyltransferase (rxn06741_c), EC 2.4.1.175
   D-Glucuronyl-N-acetyl-1,3-beta-D-galactosaminylproteoglycan + UDP-N-acetyl-D-galactosamine <=> N-Acetyl-beta-D-galactosaminyl-1,4-beta-D-glucuronyl-N-acetyl-1,3- beta-D-galactosaminylproteoglycan + UDP  (cytosol)
   Genes: ifl:C1H71_08995

38. Alpha-D-Glucuronate:N-Acetyl-Beta-D-Galactosaminyl-(1->4)-Beta-D-Glucuronosyl-Proteoglycan 3-Beta-Glucuronosyltransferase (rxn07241_c), EC 2.4.1.226
   N-Acetyl-beta-D-galactosaminyl-(1->4)-beta-D- glucuronosylproteoglycan + UDPglucuronate <=> beta-D-Glucuronosyl-(1->3)-N-acetyl-beta-D-galactosaminyl-(1->4)- beta-D-glucuronosylproteoglycan + UDP  (cytosol)
   Genes: ifl:C1H71_08995

39. Protein N6 Octanoyl Lysine Sulfur Sulfurtransferase (rxn31528_c)
   2 S + S-Adenosyl-L-methionine + Protein N6-(octanoyl)lysine <=> L-Methionine + H+ + 5'-Deoxyadenosine + Protein N6-(lipoyl)lysine  (cytosol)
   Genes: hdu:HD_2012

40. Lumped Isoleucine Synthesis (rxn33937_c), EC 1.1.1.86, 4.2.1.9
   2-Aceto-2-hydroxybutanoate + NADPH + H+ <=> H2O + NADP + 3MOP  (cytosol)

41. Aminotransferase (rxn11210_c)
   L-Phenylalanine + 3MOP <=> L-Isoleucine + Phenylpyruvate  (cytosol)

42. L Glutamate Ferredoxin Oxidoreductase Transaminating (rxn31383_c)
   10 2-Oxoglutarate + 10 L-Glutamine + 20 H+ + 7 Reducedferredoxin <=> 20 L-Glutamate + 7 Oxidizedferredoxin  (cytosol)

43. rxn39948_c
   Methylcorrinoid + CoA + CO2 + H+ + Reducedferredoxin <=> Corrinoid + H2O + Acetyl-CoA + Oxidizedferredoxin  (cytosol)

44. Acetyl-Coa Carboxylase (Biotin-Dependent) (rxn34705_c), EC 6.4.1.2
   Acetyl-CoA + Carboxybiotin-carboxyl-carrier protein <=> Malonyl-CoA + Holo-[carboxylase]  (cytosol)
   Genes: hdu:HD_1466 or hdu:HD_0051

45. biotin carboxylase (rxn34708_c), EC 6.3.4.14
   Holo-[carboxylase] + ATP + H2CO3 <=> Carboxybiotin-carboxyl-carrier protein + ADP + Phosphate + H+  (cytosol)
   Genes: hdu:HD_0635

46. Fatty acid oxidation (n-C16:0) (rxn10104_c)
   7 NADH + PPi + AMP + 8 Acetyl-CoA + 8 H+ + 7 FADH2 => 7 H2O + ATP + 7 NAD + 8 CoA + 7 FAD + Palmitate  (cytosol)

47. Phospholipase A1 (phosphatidate, n-C16:0) (periplasm) (rxn09126_c), EC 3.1.1.32
   1,2-dihexadecanoyl-sn-glycerol 3-phosphate + H2O <=> 2-hexadecanoyl-sn-glycerol 3-phosphate + H+ + Palmitate  (cytosol)

48. Lysophospholipase L2 (2-acylglycerophosphotidate, n-C16:0) (rxn08820_c), EC 3.1.1.5
   H2O + 2-hexadecanoyl-sn-glycerol 3-phosphate <=> 2 H+ + Glycerol-3-phosphate + Palmitate  (cytosol)

49. Phosphatidylglycerol synthase (n-C16:0) (rxn09111_c), EC 2.7.8.5
   CDP-1,2-dihexadecanoylglycerol + Glycerol-3-phosphate <=> Phosphatidylglycerophosphate dihexadecanoyl + CMP  (cytosol)

50. Lipid composition (lipid_rxn)
   0.005 Phosphatidylglycerophosphate ditetradecanoyl + 0.005 Phosphatidylglycerophosphate dihexadecanoyl + 0.005 Phosphatidylglycerol dioctadecanoyl + 0.005 Diglucosyl-1,2 dipalmitoylglycerol + 0.005 Diglucosyl-1,2 dimyristoylglycerol + 0.005 Monoglucosyl-1,2 dipalmitoylglycerol + 0.005 Monoglucosyl-1,2 dimyristoylglycerol => Lipid  (cytosol)

51. Lysophospholipase L2 (2-acylglycerophosphotidate, n-C18:0) (rxn08822_c), EC 3.1.1.5
   H2O + 2-octadecanoyl-sn-glycerol 3-phosphate <=> 2 H+ + Glycerol-3-phosphate + ocdca  (cytosol)

52. Lysophospholipase L2 (2-acylglycerophosphotidate, n-C14:0) (rxn08818_c), EC 3.1.1.5
   2-tetradecanoyl-sn-glycerol 3-phosphate + H2O <=> 2 H+ + Glycerol-3-phosphate + Myristic acid  (cytosol)

53. Phosphatidylglycerol synthase (n-C14:0) (rxn09109_c), EC 2.7.8.5
   CDP-1,2-ditetradecanoylglycerol + Glycerol-3-phosphate <=> Phosphatidylglycerophosphate ditetradecanoyl + CMP  (cytosol)

54. Phospholipase A1 (phosphatidate, n-C14:0) (periplasm) (rxn09124_c), EC 3.1.1.32
   H2O + 1,2-ditetradecanoyl-sn-glycerol 3-phosphate <=> H+ + Myristic acid + 2-tetradecanoyl-sn-glycerol 3-phosphate  (cytosol)

55. Phospholipase A1 (phosphatidate, n-C18:0) (periplasm) (rxn09128_c), EC 3.1.1.32
   1,2-dioctadecanoyl-sn-glycerol 3-phosphate + H2O <=> ocdca + 2-octadecanoyl-sn-glycerol 3-phosphate + H+  (cytosol)

56. Cofactor Pool (cofactor_rxn)
   0.005 Mn2+ + 0.005 Na+ + 0.005 Ca2+ + 0.005 K+ + 0.005 BIOT + 0.005 PAN + 0.005 Pyridoxol + 0.005 Folate + 0.005 Nicotinamide + 0.005 ABEE + 0.005 Riboflavin + 0.005 Thiamin + 0.005 Co2+ + 0.005 Mg + 0.005 Fe2+ + 0.005 Cl- + 0.005 Acetyl-CoA + 0.0005 CoA + 0.0005 FAD + 0.005 NAD + 0.005 NADH + 0.005 NADP + 0.005 NADPH + 0.005 ATP + 0.005 ADP + 0.5 Phosphate + 0.005 PPi + 0.005 GTP + 0.005 GDP => Cofactor Pool  (cytosol)

57. Fatty acid oxidation (tetradecanoate) (rxn10105_c)
   6 NADH + PPi + AMP + 7 Acetyl-CoA + 7 H+ + 6 FADH2 => Myristic acid + 6 H2O + ATP + 6 NAD + 7 CoA + 6 FAD  (cytosol)

58. Fatty acid oxidation (octadecanoate) (rxn10106_c)
   8 NADH + PPi + AMP + 9 Acetyl-CoA + 9 H+ + 8 FADH2 => 8 H2O + ATP + 8 NAD + 9 CoA + 8 FAD + ocdca  (cytosol)

59. methanethiol:[Co(I) corrinoid protein] Co-methyltransferase (rxn39963_c)
   MTTL + Corrinoid <=> H2S + Methylcorrinoid  (cytosol)

60. palmitoyl-UDP-glucosyltransferase (monoglucosyl) (rxn10280_c)
   1,2-Diacyl-sn-glycerol dihexadecanoyl + UDP-glucose <=> Monoglucosyl-1,2 dipalmitoylglycerol + UDP  (cytosol)

61. palmitoyl-UDP-glucosyltransferase (diglucosyl) (rxn10271_c)
   UDP-glucose + Monoglucosyl-1,2 dipalmitoylglycerol <=> Diglucosyl-1,2 dipalmitoylglycerol + UDP  (cytosol)

62. DNA replication (dna_rxn)
   dATP + 0.5 dCTP + TTP + 0.5 dGTP + 4 ATP + H2O => DNA replication + 4 ADP + 4 Phosphate + PPi  (cytosol)

63. Hydrogen selenide:NADP+ oxidoreductase (rxn06418_c), EC 1.8.1.2
   3 H2O + 3 NADPH + Selenide <=> 3 NADP + 10 H+ + Selenite  (cytosol)

64. RNA transcription (rna_rxn)
   0.5 CTP + 0.5 UTP + 2 ATP + 0.5 GTP + H2O => RNA transcription + 2 ADP + 2 Phosphate + PPi  (cytosol)

65. diacylglycerol kinase (n-C16:0) (rxn34879_c), EC 2.7.1.107
   ATP + 1,2-Diacyl-sn-glycerol dihexadecanoyl <=> ADP + 1,2-dihexadecanoyl-sn-glycerol 3-phosphate  (cytosol)

66. CDP-Diacylglycerol pyrophostatase (n-C16:0) (rxn08202_c), EC 3.6.1.26
   CDP-1,2-dihexadecanoylglycerol + H2O <=> CMP + H+ + 1,2-dihexadecanoyl-sn-glycerol 3-phosphate  (cytosol)

67. Sodium Pump (rxn18910_c), EC 3.6.3.9, 7.2.2.l
   2 K+ [extracellular] + H2O [extracellular] + ATP [cytosol] + 3 Na+ [extracellular] <=> ADP [cytosol] + Phosphate [cytosol] + H+ [cytosol] + 2 K+ [cytosol] + 3 Na+ [cytosol]

68. Methenyltetrahydrofolate cyclohydrolase (rxn34053_c), EC 3.5.4.9
   H2O + 5-Methyltetrahydrofolate => 4 H+ + 10-Formyltetrahydrofolate  (cytosol)

69. CDP-Diacylglycerol pyrophostatase (n-C14:0) (rxn08200_c), EC 3.6.1.26
   CDP-1,2-ditetradecanoylglycerol + H2O <=> CMP + H+ + 1,2-ditetradecanoyl-sn-glycerol 3-phosphate  (cytosol)

70. Phosphatidate phosphatase (n-C14:0) (rxn09063_c), EC 3.1.3.4
   1,2-ditetradecanoyl-sn-glycerol 3-phosphate + H2O <=> Phosphate + H+ + 1,2-Diacyl-sn-glycerol ditetradecanoyl  (cytosol)

71. myristoyl-UDP-glucosyltransferase (monoglucosyl) (rxn10281_c)
   1,2-Diacyl-sn-glycerol ditetradecanoyl + UDP-glucose <=> Monoglucosyl-1,2 dimyristoylglycerol + UDP  (cytosol)

72. myristoyl-UDP-glucosyltransferase (diglucosyl) (rxn10272_c)
   UDP-glucose + Monoglucosyl-1,2 dimyristoylglycerol <=> Diglucosyl-1,2 dimyristoylglycerol + UDP  (cytosol)

73. rxn40643_c, EC 1.14.14.47
   4 O2 + 2 L-Arginine + 4 H+ + 3 Reduced-flavodoxins <=> 2 NO + 4 H2O + 2 Citrulline + 3 Oxidized-flavodoxins  (cytosol)

74. rxn41598_c, EC 1.18.6.2
   40 H2O + 40 ATP + N2 + 12 Reduced-ferredoxins <=> 40 ADP + 40 Phosphate + 2 NH3 + 26 H+ + 3 H2 + 12 Oxidized-ferredoxins  (cytosol)

75. Nitrite:(acceptor) oxidoreductase (rxn14173_c), EC 1.7.99.4
   H2O + Nitrite + 2 Cytochrome c3+ <=> Nitrate + 3 H+ + 2 Cytochrome c2+  (cytosol)
   Genes: hdu:HD_0074

76. Cytochrome C Oxidase (rxn33884_c), EC 1.7.2.1, 1.9.3.1
   O2 + 4 H+ + 4 Cytochrome c2+ <=> 2 H2O + 4 Cytochrome c3+  (cytosol)
   Genes: hhy:Halhy_4875

77. Ferrocytochrome C Oxygen Oxidoreductase (rxn31385_c)
   3 O2 + 12 H+ + 4 Cytochrome c2+ <=> 6 H2O + 4 Cytochrome c3+  (cytosol)

78. cardiolipin hydrolase (periplasm, n-C18:0) (rxn08224_c)
   cardiolipin tetraoctadecanoyl + H2O <=> Phosphatidylglycerol dioctadecanoyl + 1,2-dioctadecanoyl-sn-glycerol 3-phosphate  (cytosol)

79. cardiolipin synthase (periplasmic, n-C18:0) (rxn08231_c)
   2 Phosphatidylglycerol dioctadecanoyl <=> Glycerol + cardiolipin tetraoctadecanoyl  (cytosol)